Organism: Goekera deserti. Proteins placed by automatic annotation (unreviewed entries).

Sub-pathway: thiamine diphosphate from thiamine phosphate
Step 1 of 1: thiamine-phosphate kinase (EC 2.7.4.16). Genes: thiL (G1H19_17400, A0A7K3WH69)
  thiamine phosphate + ATP = thiamine diphosphate + ADP [RHEA:15913]

Pathway: thiamine diphosphate biosynthesis (cofactor biosynthesis) in Goekera deserti.
